# Cell cycle > cytokinesis > cell-plate formation > alpha-Aurora kinase

Organism: Ostreococcus lucimarinus
Source: MapMan bin assignment (Mercator4 X4, Ensembl Plants 39)

Genes assigned to this bin (1):
- OSTLU_50582 (predicted protein)

Identifier: 13.4.2.1
Parent bin: Cell cycle > cytokinesis > cell-plate formation
